Beta-alanine biosynthesis in Labrus bergylta

Class: Amino-acid biosynthesis. Proteins placed by automatic annotation (unreviewed entries).

Member: dihydropyrimidine dehydrogenase (NADP(+)) (EC 1.3.1.2). Genes: ENSLBEG00000021005.1 (A0A3Q3G3Z1)
  5,6-dihydrouracil + NADP(+) = uracil + NADPH + H(+) [RHEA:18093]
  5,6-dihydrothymine + NADP(+) = thymine + NADPH + H(+) [RHEA:58284]
